One subsystem of Gut microbiome atlas model msp_0988, a genome-scale metabolic model of unclassified Oscillibacter (metagenomic species pangenome msp_0988): 3 reactions.
The model file names no subsystems; reactions are grouped by the subsystem or pathway that their identifiers have in BiGG, VMH, KEGG or MetaCyc, so a group may be only a fragment of its pathway.

- H2O + Inositol 1-phosphate -> Phosphate + H+ + L-Inositol in the cytosol. myo-Inositol 1-phosphate phosphahydrolase (EC 3.1.3.25), no gene assigned.
- H2O + Inositol 4-phosphate -> Phosphate + H+ + L-Inositol in the cytosol. myo-Inositol 4-phosphate phosphahydrolase (EC 3.1.3.25), no gene assigned.
- 2-Inosose -> H2O + DKDI in the cytosol. 2,4,6/3,5-Pentahydroxycyclohexanone hydro-lyase (EC 4.2.1.44), no gene assigned.

Subsystem: Inositol phosphate metabolism